Pathway: Aminobenzoate degradation - Paracoccus sp. Arc7-R13
KEGG pathway parr00627
Organism: Paracoccus sp. Arc7-R13 (Prokaryotes > Bacteria > Alphaproteobacteria > Paracoccus)
Genes are placed on KEGG's reference pathway by orthology. The organism may not use every step.
Class: Metabolism > Xenobiotics biodegradation and metabolism

[Reactions]
* Anthranilate => Anthraniloyl-CoA. ATP + Anthranilate + CoA <=> AMP + Diphosphate + Anthraniloyl-CoA (R00982, EC 6.2.1.32). Catalysed by 2-aminobenzoate-CoA ligase: EOJ32_00500.
* Anthraniloyl-CoA => 2-Amino-5-oxocyclohex-1-enecarbonyl-CoA. Anthraniloyl-CoA + Oxygen + 2 NADH + 2 H+ <=> 2-Amino-5-oxocyclohex-1-enecarbonyl-CoA + H2O + 2 NAD+ (R03998, EC 1.14.13.40). Catalysed by anthraniloyl-CoA monooxygenase: EOJ32_00465.
* Anthraniloyl-CoA => 2-Amino-5-oxocyclohex-1-enecarbonyl-CoA. Anthraniloyl-CoA + Oxygen + 2 NADPH + 2 H+ <=> 2-Amino-5-oxocyclohex-1-enecarbonyl-CoA + H2O + 2 NADP+ (R03999, EC 1.14.13.40). Catalysed by anthraniloyl-CoA monooxygenase: EOJ32_00465.
* Benzamide => Benzoate. Benzamide + H2O <=> Benzoate + Ammonia (R05590, EC 3.5.1.4). Catalysed by amidase: EOJ32_12770, EOJ32_18430.
